Wwc1
Organism: Rattus norvegicus (translated from human by orthology)
Evidence: text mining, prediction, high-throughput screens or automatic expansion of pathway diagrams; not curated as such by hand
Identifier: F1M6U0

Text-mined or predicted regulation:
- Rps6 (Small ribosomal subunit protein eS6) acts on Wwc1 [REACH; PMID 33467643]
- A0A0G2JSI8 regulates transcription of Wwc1 [HTRIdb, ReMap, DoRothEA confidence D; PMID 20610535]
- Transcription factors without a cited paper, each regulates transcription of Wwc1: A0A0G2K7Q3, A0A8I5ZMT2, A0A8I5ZW83, A0A8I6AKC1, A6HC66, A6HID6, A6HRJ3, A6HTZ6, A6I0N3, A6IHU9, A6IXY6, A6JXS1, A6K4S7, Arnt, Ascl1, Atf3, Cdx2, Cebpb, Creb1, Cux1, Esrra, Fos, Fosl2, Gata4, Gata6, Hnf1b, Irf1, Jun, Jund, Kdm5b, Klf6, Maff, Max, Mnt, Myc, Myod1, Ncoa2, Nfic, Nr1h2, Nr2f2, Nr2f6, Nr3c1, Otx2, Pdx1, Pgr, Pou4f2, Prdm1, Rela, Runx2, Rxra, Smad3, Snai2, Sp1, Tead4, Tfap2a, Tp63, Zfp263, Zfp658, Znf750 [ReMap, DoRothEA confidence D]; A0A8I5ZMQ8, Gata3, Prdm14 [PAZAR, ReMap, DoRothEA confidence B]; A6K7B1 [ARACNe-GTEx, HOCOMOCO, ReMap, DoRothEA confidence B]; A6KC47, Ehf, Elf3, Grhl2, Klf5, Sox9, Zeb1 [ARACNe-GTEx, ReMap, DoRothEA confidence C]; Egr1, Ets1, Mitf, Tp53 [PAZAR, DoRothEA confidence D]; Esr2, Foxm1 [HOCOMOCO, ReMap, DoRothEA confidence C]; Foxa1 [ARACNe-GTEx, HOCOMOCO, PAZAR, DoRothEA confidence B]; Hnf4a [HOCOMOCO, JASPAR, PAZAR, ReMap, DoRothEA confidence B]; Hnf4g [ARACNe-GTEx, JASPAR, ReMap, DoRothEA confidence B]; Tcf12, Znf143 [JASPAR, ReMap, DoRothEA confidence C]; Tfap2c [ARACNe-GTEx, PAZAR, ReMap, DoRothEA confidence B]